Pathway: Glycerolipid metabolism - Silvanigrella aquatica
KEGG pathway saqi00561
Organism: Silvanigrella aquatica (Prokaryotes > Bacteria > Bdellovibrionota > Silvanigrella)
Genes are placed on KEGG's reference pathway by orthology. The organism may not use every step.
Class: Metabolism > Lipid metabolism

Acylglycerol degradation (module M00098, partly present)
Step 1: Triacylglycerol => 1,2-Diacyl-sn-glycerol. Triacylglycerol + H2O <=> 1,2-Diacyl-sn-glycerol + Fatty acid (R02250, EC 3.1.1.3). Catalysed by triacylglycerol lipase: AXG55_06780.
Step 2: 1,2-Diacyl-sn-glycerol => 1-Acylglycerol. 1,2-Diacyl-sn-glycerol + H2O <=> 1-Acylglycerol + Fatty acid (R02687, EC 3.1.1.3). Catalysed by triacylglycerol lipase: AXG55_06780.
Step 3: 1-Acylglycerol => Glycerol. Reaction R01351. No gene is listed for this step.

Further reactions
sn-Glycerol 3-phosphate => 1-Acyl-sn-glycerol 3-phosphate. sn-Glycerol 3-phosphate + Acyl-CoA <=> 1-Acyl-sn-glycerol 3-phosphate + CoA (R00851, EC 2.3.1.15). Catalysed by glycerol-3-phosphate O-acyltransferase: AXG55_04165.
1-Acyl-sn-glycerol 3-phosphate => Phosphatidate. Phosphatidate + CoA <=> 1-Acyl-sn-glycerol 3-phosphate + Acyl-CoA (R02241, EC 2.3.1.51). Catalysed by 1-acyl-sn-glycerol-3-phosphate acyltransferase: AXG55_02275, AXG55_06640.
Glycerol => sn-Glycerol 3-phosphate. ATP + Glycerol <=> ADP + sn-Glycerol 3-phosphate (R00847, EC 2.7.1.30). Catalysed by glycerol kinase: AXG55_07920.
D-Glyceraldehyde <=> D-Glycerate. D-Glyceraldehyde + NAD+ + H2O <=> D-Glycerate + NADH + H+ (R01752, EC 1.2.1.3). Catalysed by aldehyde dehydrogenase (NAD+): AXG55_06150.
D-Glycerate => 2-Phospho-D-glycerate. D-Glycerate + ATP <=> 2-Phospho-D-glycerate + ADP (R08572, EC 2.7.1.165). Catalysed by glycerate 2-kinase: AXG55_03275.
Glycerol <=> D-Glyceraldehyde. Glycerol + NADP+ <=> D-Glyceraldehyde + NADPH + H+ (R01041, EC 1.1.1.2). Catalysed by alcohol dehydrogenase (NADP+): AXG55_08570.
